5-phospho-alpha-D-ribose 1-diphosphate biosynthesis in Xanthobacter tagetidis

Class: Metabolic intermediate biosynthesis. Proteins placed by automatic annotation (unreviewed entries).

Sub-pathway: 5-phospho-alpha-D-ribose 1-diphosphate from D-ribose 5-phosphate (route I)
Step 1 of 1: ribose-phosphate diphosphokinase (EC 2.7.6.1). Genes: prs (D9R14_07035, A0A3L7AKI5)
  D-ribose 5-phosphate + ATP = 5-phospho-alpha-D-ribose 1-diphosphate + AMP + H(+) [RHEA:15609]

Sub-pathway: 5-phospho-alpha-D-ribose 1-diphosphate from D-ribose 5-phosphate (route II)
Step 3 of 3: ribose 1,5-bisphosphate phosphokinase (EC 2.7.4.23). Genes: phnN (D9R14_07185, A0A3L7AKN4)
  alpha-D-ribose 1,5-bisphosphate + ATP = 5-phospho-alpha-D-ribose 1-diphosphate + ADP [RHEA:20109]
